A KEGG organism pathway
Organism: Bos indicus (zebu cattle) (Eukaryotes > Animals > Mammals > Artiodactyla)
The steps and any description are KEGG's general ones. This genome's genes are matched to them by orthology.

[Interactions and regulation (reference wiring, genes placed by orthology)]
TGFB1/TGFB2/TGFB3 activates TGFBR1/TGFBR2.
TGFBR1/TGFBR2 activates SMAD3.
ADP activates STK11.
STK11 activates PRKAA2 group (PRKAA2, PRKAA1, PRKAB2, PRKAB1, PRKAG2, PRKAG1, PRKAG3, 109574695 [PRKAA]) and FOXO1 group (FOXO1, FOXO3, FOXO4, FOXO6) by phosphorylation.
PRKAA2 group activates FOXO1 group by phosphorylation.
AMP activates STK11.
SMAD4 activates SMAD3.
MAPK8/MAPK10/MAPK9 activates FOXO1 group by phosphorylation.
STK4 activates FOXO1 group by phosphorylation.
NLK inhibits FOXO1 group by phosphorylation.
IGF1 activates IGF1R.
IGF1R activates IRS1 group (IRS1, IRS2, IRS4, 109578427 [IRS3]).
IRS1 group activates PIK3CA group (PIK3CA, PIK3CB, PIK3CD, PIK3R3, PIK3R2, PIK3R1).
PIK3CA group activates Phosphatidylinositol-3,4,5-trisphosphate.
Phosphatidylinositol-3,4,5-trisphosphate activates PDPK1.
PDPK1 activates CHUK/IKBKB, AKT3/AKT2 and SGK1/SGK2/SGK3 by phosphorylation.
SGK1/SGK2/SGK3 inhibits FOXO1 group by phosphorylation.
AKT3/AKT2 activates CHUK/IKBKB by phosphorylation.
AKT3/AKT2 inhibits FOXO1 group by phosphorylation.
CHUK/IKBKB inhibits FOXO1 group by phosphorylation.
CHUK/IKBKB inhibits PTEN.
PTEN inhibits Phosphatidylinositol-3,4,5-trisphosphate by dephosphorylation.
SETD7 inhibits FOXO1 group by methylation.
L-Glutamate activates GRM1.
GRM1 binds HOMER3/HOMER1/HOMER2 and AGAP2.
HOMER3/HOMER1/HOMER2 indirectly activates PIK3CA group.
AGAP2 indirectly activates PIK3CA group.
IL6 indirectly activates STAT3.
STAT3 activates FOXO1 group.
IL10 indirectly activates STAT3.
CSNK1E activates FOXO1 group by phosphorylation.
MAPK14/MAPK13 activates FOXO1 group by phosphorylation.
CDK2 inhibits FOXO1 group by phosphorylation.
PRMT1 activates FOXO1 group by methylation.
USP7 inhibits FOXO1 group.
FOXO1 group induces expression of CCNB1/CCNB2, CCND1/CCND2, CCNG2, CDKN2B, CDKN2D, CDKN1A, CDKN1B, RBL2, PLK1 group (PLK1, PLK2, PLK3, PLK4), GADD45A/GADD45B/GADD45G, FASLG/109570480 [TNFSF6], BCL2L11, TNFSF10, BCL6, BNIP3, ATG12, GABARAPL1/GABARAPL2/GABARAP, CAT, SOD2, ATM, PCK2/PCK1, G6PC3/G6PC1/G6PC2, IL7R, KLF2, S1PR1/S1PR4, RAG1/RAG2, FBXO25/FBXO32 and DEPP1.
EGF activates EGFR.
EGFR activates GRB2.
GRB2 activates SOS2/SOS1.
SOS2/SOS1 activates KRAS/NRAS/109560940 [HRAS].
KRAS/NRAS/109560940 [HRAS] activates BRAF/RAF1/ARAF.
BRAF/RAF1/ARAF activates MAP2K1/MAP2K2 by phosphorylation.
MAP2K1/MAP2K2 activates MAPK1/MAPK3 by phosphorylation.
MAPK1/MAPK3 inhibits FOXO1 group by phosphorylation.

[Genes]
PIK3CA (109557823): LOW QUALITY PROTEIN: phosphatidylinositol 4,5-bisphosphate 3-kinase catalytic subunit alpha isoform [K00922; EC 2.7.1.153]
PIK3CB (109559805): phosphatidylinositol 4,5-bisphosphate 3-kinase catalytic subunit beta isoform [K00922; EC 2.7.1.153]
PIK3CD (109570415): phosphatidylinositol 4,5-bisphosphate 3-kinase catalytic subunit delta isoform [K00922; EC 2.7.1.153]
G6PC3 (109573874): glucose-6-phosphatase 3 isoform X1 [K01084; EC 3.1.3.9]
G6PC1 (109574284): glucose-6-phosphatase isoform X1 [K01084; EC 3.1.3.9]
G6PC2 (109576447): glucose-6-phosphatase 2 [K01084; EC 3.1.3.9]
PTEN (109552991): phosphatidylinositol 3,4,5-trisphosphate 3-phosphatase and dual-specificity protein phosphatase PTEN [K01110; EC 3.1.3.16, 3.1.3.48, 3.1.3.67]
PCK2 (109564787): phosphoenolpyruvate carboxykinase [GTP], mitochondrial [K01596; EC 4.1.1.32]
PCK1 (109567303): LOW QUALITY PROTEIN: phosphoenolpyruvate carboxykinase, cytosolic [GTP] [K01596; EC 4.1.1.32]
CDK2 (109559386): cyclin-dependent kinase 2 isoform X1 [K02206; EC 2.7.11.22]
PIK3R3 (109556345): phosphoinositide-3-kinase regulatory subunit alpha/beta/delta [K02649]
PIK3R2 (109561418): phosphatidylinositol 3-kinase regulatory subunit beta [K02649]
PIK3R1 (109574805): LOW QUALITY PROTEIN: phosphatidylinositol 3-kinase regulatory subunit alpha [K02649]
109560940: GTPase HRas-like [K02833]
SOS2 (109564346): son of sevenless homolog 2 [K03099]
SOS1 (109566002): son of sevenless homolog 1 isoform X1 [K03099]
CAT (109569586): LOW QUALITY PROTEIN: catalase [K03781; EC 1.11.1.6]
SKP2 (109574865): S-phase kinase-associated protein 2 isoform X1 [K03875]
109579088: S-phase kinase-associated protein 2-like [K03875]
S1PR1 (109556004): sphingosine 1-phosphate receptor 1 [K04288]
S1PR4 (109561776): sphingosine 1-phosphate receptor 4 [K04293]
EGF (109559983): LOW QUALITY PROTEIN: pro-epidermal growth factor [K04357]
EGFR (109576048): epidermal growth factor receptor [K04361; EC 2.7.10.1]
GRB2 (109574040): growth factor receptor-bound protein 2 [K04364]
BRAF (109557698): serine/threonine-protein kinase B-raf isoform X1 [K04365; EC 2.7.11.1]
RAF1 (109576053): LOW QUALITY PROTEIN: RAF proto-oncogene serine/threonine-protein kinase [K04366; EC 2.7.11.1]
MAP2K1 (109564697): dual specificity mitogen-activated protein kinase kinase 1 isoform X1 [K04368; EC 2.7.12.2]
MAP2K2 (109561751): dual specificity mitogen-activated protein kinase kinase 2 [K04369; EC 2.7.12.2]
MAPK1 (109570973): mitogen-activated protein kinase 1 [K04371; EC 2.7.11.24]
MAPK3 (109578667): mitogen-activated protein kinase 3 [K04371; EC 2.7.11.24]
TGFBR2 (109576148): TGF-beta receptor type-2 [K04388; EC 2.7.11.30]
109570480: tumor necrosis factor ligand superfamily member 6 [K04389]
FASLG (109570785): tumor necrosis factor ligand superfamily member 6 [K04389]
GADD45A (109556176): growth arrest and DNA damage-inducible protein GADD45 alpha [K04402]
GADD45B (109561788): growth arrest and DNA damage-inducible protein GADD45 beta [K04402]
GADD45G (109563283): growth arrest and DNA damage-inducible protein GADD45 gamma [K04402]
STK4 (109567475): serine/threonine-protein kinase 4 [K04411]
MAPK8 (109553773): mitogen-activated protein kinase 8 isoform X1 [K04440; EC 2.7.11.24]
MAPK10 (109560650): mitogen-activated protein kinase 10 isoform X1 [K04440; EC 2.7.11.24]
MAPK9 (109561331): mitogen-activated protein kinase 9 isoform X1 [K04440; EC 2.7.11.24]
MAPK14 (109577010): mitogen-activated protein kinase 14 isoform X1 [K04441; EC 2.7.11.24]
MAPK13 (109577419): mitogen-activated protein kinase 13 [K04441; EC 2.7.11.24]
AKT3 (109570286): RAC-gamma serine/threonine-protein kinase isoform X1 [K04456; EC 2.7.11.1]
AKT2 (109572496): RAC-beta serine/threonine-protein kinase [K04456; EC 2.7.11.1]
CHUK (109553086): inhibitor of nuclear factor kappa-B kinase subunit alpha isoform X1 [K04467; EC 2.7.11.10]
NLK (109574074): serine/threonine-protein kinase NLK [K04468; EC 2.7.11.24]
EP300 (109559852): LOW QUALITY PROTEIN: histone acetyltransferase p300 [K04498; EC 2.3.1.48]
CREBBP (109578349): CREB-binding protein [K04498; EC 2.3.1.48]
SMAD4 (109577834): mothers against decapentaplegic homolog 4 [K04501]
CCND1 (109554439): G1/S-specific cyclin-D1 [K04503]
INS (109554336): insulin isoform X1 [K04526]
SOD2 (109564093): superoxide dismutase [Mn], mitochondrial [K04564; EC 1.15.1.1]
GRM1 (109563668): metabotropic glutamate receptor 1 isoform X1 [K04603]
TGFBR1 (109563078): TGF-beta receptor type-1 [K04674; EC 2.7.11.30]
CDKN2B (109562837): cyclin-dependent kinase 4 inhibitor B [K04685]
STAT3 (109573817): signal transducer and activator of transcription 3 isoform X1 [K04692]
TNFSF10 (109558018): tumor necrosis factor ligand superfamily member 10 isoform X1 [K04721]
ATM (109569718): serine-protein kinase ATM isoform X1 [K04728; EC 2.7.11.1]
IL7R (109575020): interleukin-7 receptor subunit alpha isoform X1 [K05072]
IGF1R (109575129): insulin-like growth factor 1 receptor [K05087; EC 2.7.10.1]
IL6 (109558077): interleukin-6 [K05405]
IL10 (109570808): interleukin-10 [K05443]
IGF1 (109559448): insulin-like growth factor I isoform X1 [K05459]
CCNB1 (109575025): G2/mitotic-specific cyclin-B1 [K05868]
PDPK1 (109578066): 3-phosphoinositide-dependent protein kinase 1 [K06276; EC 2.7.11.1]
CDKN2D (109561595): cyclin-dependent kinase inhibitor 2D [K06623]
CDKN1B (109559641): cyclin-dependent kinase inhibitor 1B [K06624]
CDKN1A (109577247): cyclin-dependent kinase inhibitor 1 isoform X1 [K06625]
PLK1 (109578571): serine/threonine-protein kinase PLK1 isoform X1 [K06631; EC 2.7.11.21]
MDM2 (109558399): E3 ubiquitin-protein ligase Mdm2 [K06643; EC 2.3.2.27]
IRS2 (109567100): LOW QUALITY PROTEIN: insulin receptor substrate 2 [K07187]
SLC2A4 (109574066): solute carrier family 2, facilitated glucose transporter member 4 [K07191]
PRKAA2 (109556244): 5'-AMP-activated protein kinase catalytic subunit alpha-2 [K07198; EC 2.7.11.31]
109574695: 5'-AMP-activated protein kinase catalytic subunit alpha-1-like [K07198; EC 2.7.11.31]
PRKAA1 (109574812): 5'-AMP-activated protein kinase catalytic subunit alpha-1 isoform X1 [K07198; EC 2.7.11.31]
PRKAB2 (109555847): 5'-AMP-activated protein kinase subunit beta-2 [K07199]
PRKAB1 (109571380): 5'-AMP-activated protein kinase subunit beta-1 [K07199]
PRKAG2 (109557811): 5'-AMP-activated protein kinase subunit gamma-2 isoform X1 [K07200]
PRKAG1 (109559147): 5'-AMP-activated protein kinase subunit gamma-1 [K07200]
PRKAG3 (109570727): 5'-AMP-activated protein kinase subunit gamma-3 isoform X1 [K07200]
FOXO1 (109566997): forkhead box protein O1 [K07201]
IKBKB (109553353): inhibitor of nuclear factor kappa-B kinase subunit beta [K07209; EC 2.7.11.10]
STK11 (109561062): serine/threonine-protein kinase STK11 [K07298; EC 2.7.11.1]
KRAS (109559581): GTPase KRas isoform X1 [K07827]
NRAS (109555890): GTPase NRas [K07828]
ATG12 (109564625): ubiquitin-like protein ATG12 [K08336]
GABARAPL1 (109559670): gamma-aminobutyric acid receptor-associated protein-like 1 [K08341]
GABARAPL2 (109572143): gamma-aminobutyric acid receptor-associated protein-like 2 [K08341]
GABARAP (109573765): gamma-aminobutyric acid receptor-associated protein [K08341]
ARAF (109555027): serine/threonine-protein kinase A-Raf isoform X1 [K08845; EC 2.7.11.1]
PLK2 (109574968): serine/threonine-protein kinase PLK2 [K08861; EC 2.7.11.21]
PLK3 (109556375): serine/threonine-protein kinase PLK3 [K08862; EC 2.7.11.21]
PLK4 (109571424): serine/threonine-protein kinase PLK4 isoform X1 [K08863; EC 2.7.11.21]
CSNK1E (109559812): casein kinase I [K08960; EC 2.7.11.1]
FOXG1 (109575270): forkhead box protein G1 [K09385]
FOXO3 (109563845): LOW QUALITY PROTEIN: forkhead box protein O3 [K09408]
CCNG2 (109560609): cyclin-G2 [K10146]
CCND2 (109559745): G1/S-specific cyclin-D2 [K10151]
FBXO25 (109561405): F-box only protein 25 isoform X1 [K10305]
FBXO32 (109568337): F-box only protein 32 [K10305]
RAG1 (109569432): V(D)J recombination-activating protein 1 [K10628; EC 2.3.2.27]
RAG2 (109569898): recombination-activating protein 2 [K10988]
SIRT1 (109553808): NAD-dependent protein deacetylase sirtuin-1 isoform X1 [K11411; EC 2.3.1.286]
SETD7 (109571070): histone-lysine N-methyltransferase SETD7 isoform X1 [K11431; EC 2.1.1.364]
PRMT1 (109572778): protein arginine N-methyltransferase 1 isoform X1 [K11434; EC 2.1.1.319]
USP7 (109578469): ubiquitin carboxyl-terminal hydrolase 7 isoform X1 [K11838; EC 3.4.19.12]
FOXO4 (109555250): forkhead box protein O4 [K12358]
SGK1 (109563967): serine/threonine-protein kinase Sgk1 isoform X1 [K13302; EC 2.7.11.1]
SGK2 (109567701): serine/threonine-protein kinase Sgk2 [K13303; EC 2.7.11.1]
SGK3 (109568578): serine/threonine-protein kinase Sgk3 isoform X1 [K13304; EC 2.7.11.1]
TGFB1 (109572866): transforming growth factor beta-1 [K13375]
TGFB2 (109570509): transforming growth factor beta-2 isoform X1 [K13376]
TGFB3 (109565371): transforming growth factor beta-3 [K13377]
HOMER3 (109561389): LOW QUALITY PROTEIN: homer protein homolog 3 [K15010]
HOMER1 (109564666): homer protein homolog 1 isoform X1 [K15010]
HOMER2 (109575451): homer protein homolog 2 [K15010]
BNIP3 (109553063): BCL2/adenovirus E1B 19 kDa protein-interacting protein 3 [K15464]
BCL6 (109556872): B-cell lymphoma 6 protein [K15618]
IRS1 (109571355): insulin receptor substrate 1 [K16172]
RBL2 (109572446): retinoblastoma-like protein 2 isoform X1 [K16332]
BCL2L11 (109565710): bcl-2-like protein 11 isoform X1 [K16341]
109578427: insulin receptor substrate 3 [K17445]
IRS4 (109555543): insulin receptor substrate 4 [K17446]
KLF2 (109560834): Krueppel-like factor 2 [K17845]
FOXO6 (109556433): forkhead box protein O6 [K17847]
AGAP2 (109559307): Arf-GAP with GTPase, ANK repeat and PH domain-containing protein 2 [K17848]
CCNB2 (109565083): G2/mitotic-specific cyclin-B2 [K21770]
SMAD3 (109564704): mothers against decapentaplegic homolog 3 [K23605]
DEPP1 (109553828): protein DEPP1 [K27679]

Name of this pathway: FoxO signaling pathway - Bos indicus (zebu cattle)
KEGG pathway biu04068
Class: Environmental Information Processing > Signal transduction
